# Novobiocin biosynthesis - Klebsiella quasivariicola
KEGG pathway kqv00401
Organism: Klebsiella quasivariicola (Prokaryotes > Bacteria > Enterobacteria > Klebsiella)
Derived from the reference map by orthology, which does not show that the pathway is active here.
Only part of this genome's gene assignments is listed here.
Class: Metabolism > Biosynthesis of other secondary metabolites

[Reactions]
  L-Tyrosine <=> 3-(4-Hydroxyphenyl)pyruvate. L-Tyrosine + 2-Oxoglutarate <=> 3-(4-Hydroxyphenyl)pyruvate + L-Glutamate (R00734, EC 2.6.1.1, 2.6.1.57, 2.6.1.9). Catalysed by aspartate aminotransferase: B8P98_18470; histidinol-phosphate aminotransferase: B8P98_09450; aromatic-amino-acid transaminase: B8P98_26015.
  Prephenate => 3-(4-Hydroxyphenyl)pyruvate. Prephenate + NAD+ <=> 3-(4-Hydroxyphenyl)pyruvate + CO2 + NADH + H+ (R01728, EC 1.3.1.12). Catalysed by chorismate mutase / prephenate dehydrogenase: tyrA (B8P98_06765).
